Pathway: Degradation of flavonoids - Pseudoalteromonas lipolytica
KEGG pathway pdj00946
Organism: Pseudoalteromonas lipolytica (Prokaryotes > Bacteria > other Gammaproteobacteria > Pseudoalteromonas)
Derived from the reference map by orthology, which does not show that the pathway is active here.
Class: Metabolism > Biosynthesis of other secondary metabolites

Reactions
Daidzin => Daidzein. Daidzin + H2O <=> Daidzein + beta-D-Glucose (R13051, EC 3.2.1.21). Catalysed by beta-glucosidase: D0907_09095, D0907_12885; beta-glucosidase: D0907_09045, D0907_12895.
Genistin => Genistein. Genistin + H2O <=> Genistein + beta-D-Glucose (R13052, EC 3.2.1.21). Catalysed by beta-glucosidase: D0907_09095, D0907_12885; beta-glucosidase: D0907_09045, D0907_12895.
Isoquercitrin => Quercetin. Isoquercitrin + H2O <=> Quercetin + beta-D-Glucose (R13065, EC 3.2.1.21). Catalysed by beta-glucosidase: D0907_09095, D0907_12885; beta-glucosidase: D0907_09045, D0907_12895.
Naringenin 7-O-beta-D-glucoside => Naringenin. Naringenin 7-O-beta-D-glucoside + H2O <=> Naringenin + beta-D-Glucose (R13081, EC 3.2.1.21). Catalysed by beta-glucosidase: D0907_09095, D0907_12885; beta-glucosidase: D0907_09045, D0907_12895.
